Protein homeostasis > ubiquitin-proteasome system > ubiquitin-fold protein deconjugation > ubiquitin deconjugation > UCH deubiquitinase activities
Eucalyptus grandis, MapMan bin assignment (PLAZA 5.0)

Identifier: 19.2.3.1.3
Parent bin: Protein homeostasis > ubiquitin-proteasome system > ubiquitin-fold protein deconjugation > ubiquitin deconjugation
Child terms with annotated genes: Protein homeostasis > ubiquitin-proteasome system > ubiquitin-fold protein deconjugation > ubiquitin deconjugation > UCH deubiquitinase activities > deubiquitinase (UCH1/2) (1); Protein homeostasis > ubiquitin-proteasome system > ubiquitin-fold protein deconjugation > ubiquitin deconjugation > UCH deubiquitinase activities > deubiquitinase (UCH3) (1)

Protein homeostasis > ubiquitin-proteasome system > ubiquitin-fold protein deconjugation > ubiquitin deconjugation > UCH deubiquitinase activities > deubiquitinase (UCH1/2) (1):
LOC104445789

Protein homeostasis > ubiquitin-proteasome system > ubiquitin-fold protein deconjugation > ubiquitin deconjugation > UCH deubiquitinase activities > deubiquitinase (UCH3) (1):
LOC104443642
